UMP biosynthesis via salvage pathway in Poecile atricapillus

Class: Pyrimidine metabolism. Proteins placed by automatic annotation (unreviewed entries).

Sub-pathway: UMP from uridine
Step 1 of 1: uridine/cytidine kinase (EC 2.7.1.48). Genes: Uck2 (POEATR_R03652, A0A7K7QDU0), Uck1 (POEATR_R14210, A0A7K7QSR8), Uckl1_1 (POEATR_R03273, A0A7K7R663)
  uridine + ATP = UMP + ADP + H(+) [RHEA:16825]
  cytidine + ATP = CMP + ADP + H(+) [RHEA:24674]
Step 1 of 1: uridine/cytidine kinase (EC 2.7.1.48). Genes: Uckl1_0 (POEATR_R09737, A0A7K7QS36)
  cytidine + ATP = CMP + ADP + H(+) [RHEA:24674]
  uridine + ATP = UMP + ADP + H(+) [RHEA:16825]

Sub-pathway: uracil from uridine (phosphorylase route)
Step 1 of 1: uridine phosphorylase (EC 2.4.2.3); pyrimidine-nucleoside phosphorylase (EC 2.4.2.2). Genes: Upp1 (POEATR_R04649, A0A7K7Q5S2), Upp2 (POEATR_R03285, A0A7K7R1V2)
  uridine + phosphate = alpha-D-ribose 1-phosphate + uracil [RHEA:24388]
